Biosynthesis of siderophore group nonribosomal peptides - Pseudomonas solani Sm006
KEGG pathway psoa01053
Organism: Pseudomonas solani Sm006 (Prokaryotes > Bacteria > other Gammaproteobacteria > Pseudomonas)
Genes are placed on KEGG's reference pathway by orthology. The organism may not use every step.
Class: Metabolism > Metabolism of terpenoids and polyketides

Reactions:
2,3-Dihydroxybenzoate => Enterochelin. 6 ATP + 3 2,3-Dihydroxybenzoate + 3 L-Serine <=> Enterochelin + 6 AMP + 6 Diphosphate (R07644, EC 6.3.2.14). Catalysed by enterobactin synthetase component D / holo-[acyl-carrier protein] synthase: pcpS (PSm6_04220).
